Nitrotoluene degradation - Sediminibacterium planctonicum
KEGG pathway sedt00633
Organism: Sediminibacterium planctonicum (Prokaryotes > Bacteria > Bacteroidota > Sediminibacterium)
The steps and any description are KEGG's general ones. This genome's genes are matched to them by orthology.
Class: Metabolism > Xenobiotics biodegradation and metabolism

[Reactions]
* Trinitrotoluene => 4-Hydroxylamino-2,6-dinitrotoluene. Trinitrotoluene + 2 NADPH + 2 H+ <=> 4-Hydroxylamino-2,6-dinitrotoluene + 2 NADP+ + H2O (R08014, EC 1.-.-.-). Catalysed by N-ethylmaleimide reductase: TEGAF0_21100.
* Trinitrotoluene => 4-Hydroxylamino-2,6-dinitrotoluene. Trinitrotoluene + 2 NADH + 2 H+ <=> 4-Hydroxylamino-2,6-dinitrotoluene + 2 NAD+ + H2O (R08017, EC 1.-.-.-). Catalysed by N-ethylmaleimide reductase: TEGAF0_21100.
* Trinitrotoluene => 2-Hydroxylamino-4,6-dinitrotoluene. Trinitrotoluene + 2 NADH + 2 H+ <=> 2-Hydroxylamino-4,6-dinitrotoluene + 2 NAD+ + H2O (R08042, EC 1.-.-.-). Catalysed by N-ethylmaleimide reductase: TEGAF0_21100.
